Organism: Thermococcus aciditolerans. Proteins placed by automatic annotation (unreviewed entries).

Sub-pathway: D-fructose 6-phosphate from D-ribulose 5-phosphate and formaldehyde
Step 1 of 2: 3-hexulose-6-phosphate synthase (EC 4.1.2.43). Genes: hxlA (FPV09_04565, A0A5C0SL56)
  D-ribulose 5-phosphate + formaldehyde = D-arabino-hex-3-ulose 6-phosphate [RHEA:25201]

Pathway: formaldehyde assimilation via RuMP pathway (one-carbon metabolism) in Thermococcus aciditolerans.
